Carbohydrate metabolism > nucleotide sugar biosynthesis > UDP-D-xylose biosynthesis
Ceratophyllum demersum, MapMan bin assignment (PLAZA 5.0)

Identifier: 3.13.5
Parent bin: Carbohydrate metabolism > nucleotide sugar biosynthesis
Child terms with annotated genes: Carbohydrate metabolism > nucleotide sugar biosynthesis > UDP-D-xylose biosynthesis > UDP-D-glucuronic acid decarboxylase (5); Carbohydrate metabolism > nucleotide sugar biosynthesis > UDP-D-xylose biosynthesis > UDP-D-apiose / UPD-D-xylose synthetase (2)

Carbohydrate metabolism > nucleotide sugar biosynthesis > UDP-D-xylose biosynthesis > UDP-D-glucuronic acid decarboxylase (5):
- CDE01G0520
- CDE02G3906
- CDE09G0443
- CDE09G0520
- CDE12G0052

Carbohydrate metabolism > nucleotide sugar biosynthesis > UDP-D-xylose biosynthesis > UDP-D-apiose / UPD-D-xylose synthetase (2):
- CDE02G0670
- CDE11G0078
